Glycerolipid metabolism in Triatoma infestans

Class: Lipid metabolism. Proteins placed by automatic annotation (unreviewed entries).

Member: retinol O-fatty-acyltransferase (EC 2.3.1.76); diacylglycerol O-acyltransferase (EC 2.3.1.20). Genes: A0A023EY91
  all-trans-retinol + an acyl-CoA = an all-trans-retinyl ester + CoA [RHEA:11488]
  2-(9Z-octadecenoyl)-glycerol + hexadecanoyl-CoA = 1-hexadecanoyl-2-(9Z-octadecenoyl)-sn-glycerol + CoA [RHEA:38071]
  1,2-di-(9Z-octadecenoyl)-sn-glycerol + (9Z)-octadecenoyl-CoA = 1,2,3-tri-(9Z-octadecenoyl)-glycerol + CoA [RHEA:38219]
  13-cis-retinol + hexadecanoyl-CoA = 13-cis-retinyl hexadecanoate + CoA [RHEA:55296]
  hexadecane-1,2-diol + hexadecanoyl-CoA = 2-hydroxyhexadecyl hexadecanoate + CoA [RHEA:38171]
  hexadecan-1-ol + hexadecanoyl-CoA = hexadecyl hexadecanoate + CoA [RHEA:38167]
  1-O-(9Z-octadecenyl)-glycerol + (9Z)-octadecenoyl-CoA = 1-O-(9Z-octadecyl)-3-(9Z-octadecenoyl)-glycerol + CoA [RHEA:55340]
  1,2-di-(9Z-octadecenoyl)-glycerol + (9Z)-octadecenoate + H(+) = 1,2,3-tri-(9Z-octadecenoyl)-glycerol + H2O [RHEA:38379]
  2-(9Z-octadecenoyl)-glycerol + (9Z)-octadecenoyl-CoA = 1,2-di-(9Z-octadecenoyl)-sn-glycerol + CoA [RHEA:37911]
  1-(9Z-octadecenoyl)-glycerol + (9Z)-octadecenoyl-CoA = 1,2-di-(9Z-octadecenoyl)-glycerol + CoA [RHEA:37915]
  all-trans-retinol + hexadecanoyl-CoA = all-trans-retinyl hexadecanoate + CoA [RHEA:38175]
  an acyl-CoA + a 1,2-diacyl-sn-glycerol = a triacyl-sn-glycerol + CoA [RHEA:10868]
  1-O-(9Z-octadecyl)-3-(9Z-octadecenoyl)-glycerol + (9Z)-octadecenoyl-CoA = 1-O-(9Z-octadecenyl)-2,3-di-(9Z-octadecenoyl)glycerol + CoA [RHEA:55344]
  1-octadecanoyl-2-(5Z,8Z,11Z,14Z-eicosatetraenoyl)-sn-glycerol + (9Z)-octadecenoyl-CoA = 1-octadecanoyl-2-(5Z,8Z,11Z,14Z)-eicosatetraenoyl-3-(9Z)-octadecenoyl-sn-glycerol + CoA [RHEA:38307]
  1,3-di-(9Z-octadecenoyl)-glycerol + (9Z)-octadecenoyl-CoA = 1,2,3-tri-(9Z-octadecenoyl)-glycerol + CoA [RHEA:38435]
  2,3-di-(9Z)-octadecenoyl-sn-glycerol + (9Z)-octadecenoyl-CoA = 1,2,3-tri-(9Z-octadecenoyl)-glycerol + CoA [RHEA:38439]
  1,2-di-(9Z-octadecenoyl)-sn-glycerol + hexadecanoyl-CoA = 1,2-di-(9Z)-octadecenoyl-3-hexadecanoyl-sn-glycerol + CoA [RHEA:38163]
  hexadecane-1,2-diol + 2 hexadecanoyl-CoA = 1,2-O,O-dihexadecanoyl-1,2-hexadecanediol + 2 CoA [RHEA:38211]
Member: diacylglycerol kinase (ATP) (EC 2.7.1.107); ceramide kinase (EC 2.7.1.138); acylglycerol kinase (EC 2.7.1.94). Genes: A0A023F7X3
  1,2-di-(9Z-octadecenoyl)-sn-glycerol + ATP = 1,2-di-(9Z-octadecenoyl)-sn-glycero-3-phosphate + ADP + H(+) [RHEA:40327]
  a 1,2-diacyl-sn-glycerol + ATP = a 1,2-diacyl-sn-glycero-3-phosphate + ADP + H(+) [RHEA:10272]
  an N-acylsphing-4-enine + ATP = an N-acylsphing-4-enine 1-phosphate + ADP + H(+) [RHEA:17929]
  1-(9Z-octadecenoyl)-sn-glycerol + ATP = 1-(9Z-octadecenoyl)-sn-glycero-3-phosphate + ADP + H(+) [RHEA:41079]
  a 2-acylglycerol + ATP = a 2-acyl-sn-glycerol 3-phosphate + ADP + H(+) [RHEA:39847]
  1-hexadecanoyl-sn-glycerol + ATP = 1-hexadecanoyl-sn-glycero-3-phosphate + ADP + H(+) [RHEA:43308]
  N-(hexanoyl)sphing-4-enine + ATP = N-hexanoylsphing-4-enine 1-phosphate + ADP + H(+) [RHEA:43312]
  2-(5Z,8Z,11Z,14Z-eicosatetraenoyl)-glycerol + ATP = 2-(5Z,8Z,11Z,14Z-eicosatetraenoyl)-sn-glycero-3-phosphate + ADP + H(+) [RHEA:43316]
  a monoacylglycerol + ATP = a monoacyl-sn-glycero-3-phosphate + ADP + H(+) [RHEA:19293]
  a 1-acyl-sn-glycerol + ATP = a 1-acyl-sn-glycero-3-phosphate + ADP + H(+) [RHEA:33747]
  1-(5Z,8Z,11Z,14Z-eicosatetraenoyl)-sn-glycerol + ATP = 1-(5Z,8Z,11Z,14Z-eicosatetraenoyl)-sn-glycero-3-phosphate + ADP + H(+) [RHEA:43328]
